Pathway: Ribosome - Metabacillus elymi
KEGG pathway meku03010
Organism: Metabacillus elymi (Prokaryotes > Bacteria > Bacilli > Metabacillus)
Projected from a reference pathway through KEGG orthologs, so not all of it need apply to this organism.
Class: Genetic Information Processing > Translation

Genes:
- HUW50_03100: 16S ribosomal RNA [K01977]
- HUW50_05445: 16S ribosomal RNA [K01977]
- HUW50_06405: 16S ribosomal RNA [K01977]
- HUW50_08155: 16S ribosomal RNA [K01977]
- HUW50_09235: 16S ribosomal RNA [K01977]
- HUW50_09350: 16S ribosomal RNA [K01977]
- HUW50_09670: 16S ribosomal RNA [K01977]
- HUW50_09730: 16S ribosomal RNA [K01977]
- HUW50_10205: 16S ribosomal RNA [K01977]
- HUW50_10680: 16S ribosomal RNA [K01977]
- HUW50_10840: 16S ribosomal RNA [K01977]
- HUW50_10910: 16S ribosomal RNA [K01977]
- HUW50_10940: 16S ribosomal RNA [K01977]
- HUW50_12095: 16S ribosomal RNA [K01977]
- HUW50_03095: 23S ribosomal RNA [K01980]
- HUW50_05440: 23S ribosomal RNA [K01980]
- HUW50_06400: 23S ribosomal RNA [K01980]
- HUW50_08150: 23S ribosomal RNA [K01980]
- HUW50_09250: 23S ribosomal RNA [K01980]
- HUW50_09365: 23S ribosomal RNA [K01980]
- HUW50_09675: 23S ribosomal RNA [K01980]
- HUW50_09735: 23S ribosomal RNA [K01980]
- HUW50_10210: 23S ribosomal RNA [K01980]
- HUW50_10685: 23S ribosomal RNA [K01980]
- HUW50_10845: 23S ribosomal RNA [K01980]
- HUW50_10915: 23S ribosomal RNA [K01980]
- HUW50_10945: 23S ribosomal RNA [K01980]
- HUW50_12100: 23S ribosomal RNA [K01980]
- rrf (HUW50_03090): 5S ribosomal RNA [K01985]
- rrf (HUW50_05435): 5S ribosomal RNA [K01985]
- rrf (HUW50_06395): 5S ribosomal RNA [K01985]
- rrf (HUW50_08145): 5S ribosomal RNA [K01985]
- rrf (HUW50_09255): 5S ribosomal RNA [K01985]
- rrf (HUW50_09370): 5S ribosomal RNA [K01985]
- rrf (HUW50_09680): 5S ribosomal RNA [K01985]
- rrf (HUW50_09740): 5S ribosomal RNA [K01985]
- rrf (HUW50_10215): 5S ribosomal RNA [K01985]
- rrf (HUW50_10690): 5S ribosomal RNA [K01985]
- rrf (HUW50_10850): 5S ribosomal RNA [K01985]
- rrf (HUW50_10920): 5S ribosomal RNA [K01985]
- rrf (HUW50_10950): 5S ribosomal RNA [K01985]
- rrf (HUW50_12105): 5S ribosomal RNA [K01985]
- rpsA (HUW50_26395): 30S ribosomal protein S1 [K02945]
- rpsB (HUW50_19925): 30S ribosomal protein S2 [K02967]
- rpsC (HUW50_09940): 30S ribosomal protein S3 [K02982]
- rpsD (HUW50_02410): 30S ribosomal protein S4 [K02986]
- rpsE (HUW50_09995): 30S ribosomal protein S5 [K02988]
- HUW50_09105: 30S ribosomal protein S6 [K02990]
- rpsG (HUW50_09890): 30S ribosomal protein S7 [K02992]
- rpsH (HUW50_09980): 30S ribosomal protein S8 [K02994]
- rpsI (HUW50_10080): 30S ribosomal protein S9 [K02996]
- rpsJ (HUW50_09905): 30S ribosomal protein S10 [K02946]
- rpsK (HUW50_10040): 30S ribosomal protein S11 [K02948]
- rpsL (HUW50_09885): 30S ribosomal protein S12 [K02950]
- rpsM (HUW50_10035): 30S ribosomal protein S13 [K02952]
- HUW50_09975: type Z 30S ribosomal protein S14 [K02954]
- rpsN (HUW50_21745): 30S ribosomal protein S14 [K02954]
- rpsO (HUW50_20020): 30S ribosomal protein S15 [K02956]
- rpsP (HUW50_19665): 30S ribosomal protein S16 [K02959]
- rpsQ (HUW50_09955): 30S ribosomal protein S17 [K02961]
- rpsR (HUW50_09095): 30S ribosomal protein S18 [K02963]
- rpsS (HUW50_09930): 30S ribosomal protein S19 [K02965]
- rpsT (HUW50_01260): 30S ribosomal protein S20 [K02968]
- HUW50_01190: 30S ribosomal protein S21 [K02970]
- rplA (HUW50_09850): 50S ribosomal protein L1 [K02863]
- rplB (HUW50_09925): 50S ribosomal protein L2 [K02886]
- rplC (HUW50_09910): 50S ribosomal protein L3 [K02906]
- rplD (HUW50_09915): 50S ribosomal protein L4 [K02926]
- rplE (HUW50_09970): 50S ribosomal protein L5 [K02931]
- rplF (HUW50_09985): 50S ribosomal protein L6 [K02933]
- HUW50_09880: 50S ribosomal protein L7ae-like protein [K07590]
- rplI (HUW50_09080): 50S ribosomal protein L9 [K02939]
- HUW50_09855: 50S ribosomal protein L10 [K02864]
- rplK (HUW50_09845): 50S ribosomal protein L11 [K02867]
- rplL (HUW50_09860): 50S ribosomal protein L7/L12 [K02935]
- rplM (HUW50_10075): 50S ribosomal protein L13 [K02871]
- rplN (HUW50_09960): 50S ribosomal protein L14 [K02874]
- rplO (HUW50_10005): 50S ribosomal protein L15 [K02876]
- rplP (HUW50_09945): 50S ribosomal protein L16 [K02878]
- rplQ (HUW50_10050): 50S ribosomal protein L17 [K02879]
- rplR (HUW50_09990): 50S ribosomal protein L18 [K02881]
- rplS (HUW50_19690): 50S ribosomal protein L19 [K02884]
- rplT (HUW50_02070): 50S ribosomal protein L20 [K02887]
- rplU (HUW50_01690): 50S ribosomal protein L21 [K02888]
- rplV (HUW50_09935): 50S ribosomal protein L22 [K02890]
- rplW (HUW50_09920): 50S ribosomal protein L23 [K02892]
- rplX (HUW50_09965): 50S ribosomal protein L24 [K02895]
- HUW50_09505: 50S ribosomal protein L25/general stress protein Ctc [K02897]
- rpmA (HUW50_01680): 50S ribosomal protein L27 [K02899]
- HUW50_19595: 50S ribosomal protein L28 [K02902]
- rpmC (HUW50_09950): 50S ribosomal protein L29 [K02904]
- rpmD (HUW50_10000): 50S ribosomal protein L30 [K02907]
- rpmE (HUW50_08045): 50S ribosomal protein L31 [K02909]
- rpmF (HUW50_19205): 50S ribosomal protein L32 [K02911]
- rpmG (HUW50_00925): 50S ribosomal protein L33 [K02913]
- rpmG (HUW50_05200): 50S ribosomal protein L33 [K02913]
- rpmG (HUW50_09830): 50S ribosomal protein L33 [K02913]
- rpmG (HUW50_21750): 50S ribosomal protein L33 [K02913]
- rpmH (HUW50_09190): 50S ribosomal protein L34 [K02914]
- rpmI (HUW50_02075): 50S ribosomal protein L35 [K02916]
- rpmJ (HUW50_10030): 50S ribosomal protein L36 [K02919]
